One subsystem of AGORA2 Lachnospiraceae nov ERR1203950, a genome-scale metabolic model of Lachnospiraceae nov ERR1203950, version 2.01: 3 reactions and 3 genes.
Reactions are grouped by the subsystem they have in other AGORA2 strains.

reaction | equation | compartment | EC | gene rule | PMID
2-Oxobutanoate formate lyase | 2-Oxobutanoate + CoA → Formate + Propanoyl-CoA | cytoplasm | 2.3.1.54 | ERR1203950.contigs.RAST.CDS.3153 | -
Phosphate acetyltransferase | phosphate + Propanoyl-CoA → CoA + Propanoyl phosphate | cytoplasm | 2.3.1.8 | ERR1203950.contigs.RAST.CDS.2101 | -
Propionate kinase | ADP + Propanoyl phosphate ⇌ ATP + Propionate | cytoplasm | 2.7.2.1 | ERR1203950.contigs.RAST.CDS.2102 | -

Genes: ERR1203950.contigs.RAST.CDS.3153, ERR1203950.contigs.RAST.CDS.2102, ERR1203950.contigs.RAST.CDS.2101

Subsystem: Propanoate metabolism